Pnalgiovense (Penicillium-GEMs), a genome-scale metabolic model of Penicillium nalgiovense: subsystems with one or two reactions (part 4 of 4)
The model file names no subsystems; reactions are grouped by the subsystem or pathway that their identifiers have in BiGG, VMH, KEGG or MetaCyc, so a group may be only a fragment of its pathway.

choline degradation II
- choline + oxygen => hydrogen peroxide + betaine aldehyde in the CCO-CYTOSOL. choline oxidase, encoded by PENSP3T00000010050.
- oxygen + betaine aldehyde + H2O => glycine betaine + H+ + hydrogen peroxide in the CCO-CYTOSOL. Betaine aldehyde oxidase, encoded by PENSP3T00000010050.

nitrate reduction III (dissimilatory)
- 2 H+ [CCO-CYTOSOL] + a menaquinone [CCO-PM-BAC-NEG] + formate [CCO-PERI-BAC] => H+ [CCO-PERI-BAC] + a menaquinol [CCO-PM-BAC-NEG] + CO2 [CCO-PERI-BAC]. formate dehydrogenase (menaquinone), encoded by PENSP3T00000000275.

2-oxoglutarate decarboxylation to succinyl-CoA
- 2-oxoglutarate + H+ + a [2-oxoglutarate dehydrogenase E2 protein] N6-lipoyl-L-lysine => CO2 + a [2-oxoglutarate dehydrogenase E2 protein] N6-S-succinyldihydrolipoyl-L-lysine in the CCO-CYTOSOL. Oxoglutarate decarboxylase, encoded by PENSP3T00000008820.
- a [2-oxoglutarate dehydrogenase E2 protein] N6-S-succinyldihydrolipoyl-L-lysine + CoA => succinyl-CoA + a [2-oxoglutarate dehydrogenase E2 protein] N6-dihydrolipoyl-L-lysine in the CCO-CYTOSOL. no name ENZRXN0-1320, encoded by PENSP3T00000009134.

superpathway of carotenoid biosynthesis in plants
- H+ + oxygen + NADPH + zeinoxanthin => lutein + H2O + NADP+ in the CCO-CYTOSOL. no name ENZRXN-12571, encoded by PENSP3T00000007108.

cholesterol degradation to androstenedione II (cholesterol dehydrogenase)
- (25S)-3-oxocholest-4-en-26-oyl-CoA <=> (25R)-3-oxocholest-4-en-26-oyl-CoA in the CCO-CYTOSOL. no name ENZRXN-24770, encoded by PENSP3T00000004483.

sulfoacetate degradation
- CoA + ATP + sulfoacetate => diphosphate + sulfoacetyl-CoA + AMP in the CCO-CYTOSOL. no name ENZRXN-18153, encoded by PENSP3T00000002800.

6-gingerol analog biosynthesis (engineered)
- trans-oct-2-enoyl-CoA + H2O => (R)-3-hydroxyoctanoyl-CoA in the CCO-CYTOSOL. no name RXN-14276, encoded by PENSP3T00000000007.
- (R)-3-hydroxyoctanoyl-CoA + NAD+ => 3-oxooctanoyl-CoA + NADH + H+ in the CCO-CYTOSOL. no name RXN-14275, encoded by PENSP3T00000001137.

juvenile hormone III biosynthesis I
- NAD+ + (2E,6E)-farnesal + H2O => 2 H+ + (2E,6E)-farnesoate + NADH in the CCO-CYTOSOL. no name ENZRXN-18278, encoded by PENSP3T00000009806.

propanoyl CoA degradation I
- propanoyl-CoA + ATP + hydrogencarbonate <=> ADP + phosphate + H+ + (S)-methylmalonyl-CoA in the CCO-CYTOSOL. no name ENZRXN-14490, encoded by (PENSP3T00000004583) and (PENSP3T00000006225).

cholesterol biosynthesis I
- zymosterol => 5alpha-cholesta-7,24-dien-3beta-ol in the CCO-CYTOSOL. no name ENZRXN66-4067, encoded by PENSP3T00000003714.

tetracenomycin C biosynthesis
- 2 H+ + tetracenomycin A2 + 2 oxygen + 2 NADPH => H2O + 2 NADP+ + tetracenomycin C in the CCO-CYTOSOL. no name ENZRXN-22703, encoded by PENSP3T00000011820.

pyrimidine deoxyribonucleotides dephosphorylation
- H2O + dCTP => dCMP + diphosphate + H+ in the CCO-CYTOSOL. no name ENZRXN0-6213, encoded by PENSP3T00000010131.

thio-molybdenum cofactor biosynthesis
- a reduced electron acceptor + L-cysteine + MoO2-molybdopterin cofactor => an oxidized electron acceptor + thio-molybdenum cofactor + H2O + L-alanine in the CCO-CYTOSOL. no name ENZRXN-13285, encoded by PENSP3T00000008219.

citrate degradation
- a citryl-[holo citrate lyase acyl-carrier protein] => oxaloacetate + an acetyl-[holo citrate lyase acyl-carrier protein] + H+ in the CCO-CYTOSOL. no name ENZRXN-19817, encoded by PENSP3T00000010393.

2-oxoisovalerate decarboxylation to isobutanoyl-CoA
- CoA + an [apo BCAA dehydrogenase E2 protein] N6-S-[2-methylpropanoyl]dihydrolipoyl-L-lysine => an [apo BCAA dehydrogenase E2 protein] N6-dihydrolipoyl-L-lysine + isobutanoyl-CoA in the CCO-CYTOSOL. no name ENZRXN-12523, encoded by PENSP3T00000000129.

ethylene biosynthesis II (microbes)
- oxygen + 2-oxoglutarate + 2 H+ => 3 CO2 + ethene + H2O in the CCO-CYTOSOL. no name ENZRXN-19420, encoded by PENSP3T00000006852.

3-chlorotoluene degradation II
- 3-chlorobenzyl alcohol + NAD+ => 3-chlorobenzaldehyde + H+ + NADH in the CCO-CYTOSOL. no name ENZRXN-15743, encoded by PENSP3T00000012053.

L-arginine degradation VIII (arginine oxidase pathway)
- 4-guanidinobutanoate + H2O => 4-aminobutanoate + urea in the CCO-CYTOSOL. no name ENZRXN-22919, encoded by PENSP3T00000004875.

L-lysine degradation XI (mammalian)
- NAD(P)+ + (S)-2-amino-6-oxohexanoate + H2O => NAD(P)H + 2 H+ + L-2-aminoadipate in the CCO-CYTOSOL. no name ENZRXN66-6201, encoded by PENSP3T00000008091.

sterol:steryl ester interconversion (yeast)
- H2O + lanosteryl oleate => lanosterol + oleate + H+ in the CCO-CYTOSOL. lanosterol esterase, encoded by PENSP3T00000000893.
- H2O + ergosteryl oleate => oleate + ergosterol + H+ in the CCO-CYTOSOL. ergosterol esterase, encoded by PENSP3T00000000893.

naphthalene degradation (anaerobic)
- a reduced electron acceptor + 2-naphthoyl-CoA => 5,6-dihydro-2-naphthoyl-CoA + an oxidized electron acceptor in the CCO-CYTOSOL. 2-naphthoyl-coenzyme A reductase, encoded by PENSP3T00000000186 or PENSP3T00000007719.

chlorosalicylate degradation
- NADH + 5-chlorosalicylate + oxygen + 2 H+ => H2O + CO2 + 4-chlorocatechol + NAD+ in the CCO-CYTOSOL. 5-chlorosalicylate 1-monooxygenase, encoded by PENSP3T00000005046.
- 2 H+ + oxygen + 4-chlorosalicylate + NADH => NAD+ + 4-chlorocatechol + CO2 + H2O in the CCO-CYTOSOL. 4-chlorosalicylate monooxygenase, encoded by PENSP3T00000005046.

actinomycin D biosynthesis
- a 3-hydroxy-4-methyl-anthranilyl-[AcmD acyl-carrier protein] + L-threonine + 2 ATP + L-valine => a 3-hydroxy-4-methyl-anthranilyl-L-threonyl-D-valyl-[AcmD acyl-carrier protein] + 2 phosphate + 2 ADP + 2 H+ in the CCO-CYTOSOL. no name ENZRXN-24192, encoded by PENSP3T00000007352.

ectoine biosynthesis
- L-glutamate + L-aspartate-semialdehyde => L-2,4-diaminobutanoate + 2-oxoglutarate in the CCO-CYTOSOL. no name ENZRXN-18056, no gene assigned.

L-lysine degradation IV
- glutarate + succinyl-CoA => glutaryl-CoA + succinate in the CCO-CYTOSOL. no name ENZRXN-21947, encoded by PENSP3T00000002141 or PENSP3T00000003701.

phenylethanol biosynthesis
- oxygen + H+ + L-phenylalanine + H2O => CO2 + phenylacetaldehyde + ammonium + hydrogen peroxide in the CCO-CYTOSOL. phenylaldehyde synthase, encoded by PENSP3T00000008254.

4-chloro-2-methylphenoxyacetate degradation
- 4-chloro-2-methylphenoxyacetate + oxygen + 2-oxoglutarate => 2-methyl-4-chlorophenol + CO2 + succinate + glyoxylate in the CCO-CYTOSOL. no name ENZRXN-15635, encoded by PENSP3T00000009052.

phosphatidylglycerol degradation
- H2O + an L-1-phosphatidyl-sn-glycerol => H+ + a 1,2-diacyl-sn-glycerol + sn-glycerol 3-phosphate in the CCO-CYTOSOL. phosphatidylglycerol phospholipase C activity, encoded by PENSP3T00000011672.

pyrimidine ribonucleosides salvage II
- cytidine + H2O + H+ => ammonium + uridine in the CCO-CYTOSOL. no name ENZRXN3O-1394, encoded by PENSP3T00000005676.

ferrichrome A biosynthesis
- N5-hydroxy-L-ornithine + 3-methylglutaconyl-CoA => methylglutaconyl hydroxy ornithine + CoA in the CCO-CYTOSOL. hydroxy ornithine acylase, encoded by PENSP3T00000007767.

xylitol degradation
- NAD+ + xylitol => D-xylulose + H+ + NADH in the CCO-CYTOSOL. no name ENZRXN-14041, encoded by PENSP3T00000012085.

sporopollenin precursors biosynthesis
- 7-hydroxylaurate + CoA + ATP => 7-hydroxylauroyl-CoA + diphosphate + AMP in the CCO-CYTOSOL. butanoate:CoA ligase (AMP-forming), encoded by PENSP3T00000001672.

D-galactose detoxification
- ATP + alpha-D-galactose => ADP + H+ + alpha-D-galactose 1-phosphate in the CCO-CYTOSOL. no name ENZRXN-9103, encoded by PENSP3T00000005324.
- H+ + alpha-D-galactose 1-phosphate + UTP => diphosphate + UDP-alpha-D-galactose in the CCO-CYTOSOL. no name ENZRXN-17928, encoded by PENSP3T00000011542.

superpathway of acetyl-CoA biosynthesis
- acetyl-CoA + a [pyruvate dehydrogenase E2 protein] N6-dihydrolipoyl-L-lysine => a [pyruvate dehydrogenase E2 protein] N6-S-acetyldihydrolipoyl-L-lysine + CoA in the CCO-CYTOSOL. no name ENZRXN-2907, encoded by PENSP3T00000003565.

equisetin biosynthesis
- 1-[(1S,2R,4aS,6R,8aR)-1,6-dimethyl-2-[(1E)-prop-1-en-1-yl)]-1,2,4a,5,6,7,8,8a-octahydronaphthalen-1-yl]butane-1,3-dioyl-[acp] + L-serine + ATP => diphosphate + a holo-[acyl-carrier protein] + trichosetin + AMP + H+ in the CCO-CYTOSOL. equisitin synthetase, encoded by PENSP3T00000007640.

reductive TCA cycle I
- CoA + ATP + citrate => ADP + phosphate + acetyl-CoA + oxaloacetate in the CCO-CYTOSOL. no name ENZRXN-12738, encoded by PENSP3T00000001941.

nicotine biosynthesis
- 2-iminosuccinate + glycerone phosphate => quinolinate + phosphate + 2 H2O in the CCO-CYTOSOL. no name ENZRXN-13365, no gene assigned.

phosphatidylcholine biosynthesis V
- an L-1-phosphatidylethanolamine + S-adenosyl-L-methionine => a phosphatidyl-N-methylethanolamine + S-adenosyl-L-homocysteine + H+ in the CCO-CYTOSOL. no name ENZRXN-19324, encoded by PENSP3T00000006146.

4-hydroxymandelate degradation
- H+ + 2-(4-hydroxyphenyl)-2-oxoacetate => 4-hydroxybenzaldehyde + CO2 in the CCO-CYTOSOL. Hydroxybenzoylformate decarboxylase, encoded by PENSP3T00000000222 or PENSP3T00000000302.

L-arginine degradation VI (arginase 2 pathway)
- (S)-1-pyrroline-5-carboxylate + NAD(P)H + 2 H+ => L-proline + NAD(P)+ in the CCO-CYTOSOL. no name PYRROLINECARBREDUCT-ENZRXN, encoded by PENSP3T00000009952.
- H+ + (S)-1-pyrroline-5-carboxylate + H2O <=> L-glutamate-5-semialdehyde in the CCO-CYTOSOL. no name SPONTPRO-RXN, encoded by unknown gene.

coumestrol biosynthesis
- NADPH + H+ + daidzein => (S)-dihydrodaidzein + NADP+ in the CCO-CYTOSOL. no name ENZRXN-20033, encoded by PENSP3T00000007719.

superpathway of cytosolic glycolysis (plants), pyruvate dehydrogenase and TCA cycle
- 2-oxoglutarate + CoA + NAD+ => CO2 + succinyl-CoA + NADH in the CCO-CYTOSOL. 2-oxoglutarate dehydrogenase complex, encoded by (PENSP3T00000009134) and (PENSP3T00000007418) and (PENSP3T00000008820).

pyruvate fermentation to acetate VIII
- acetaldehyde + H2O + NADP+ => 2 H+ + NADPH + acetate in the CCO-CYTOSOL. no name ENZRXN-14619, encoded by PENSP3T00000000253.

pyrimidine nucleobases salvage I
- 5-phospho-alpha-D-ribose 1-diphosphate + uracil => diphosphate + UMP in the CCO-CYTOSOL. no name URACIL-PRIBOSYLTRANS-ENZRXN, encoded by PENSP3T00000001056.

queuosine biosynthesis
- preQ1 + a guanine34 in tRNA => guanine + a 7-aminomethyl-7-deazaguanosine34 in tRNA in the CCO-CYTOSOL. no name ENZRXN0-1641, encoded by PENSP3T00000002465.

L-serine biosynthesis II
- L-serine + pyruvate <=> L-alanine + hydroxypyruvate in the CCO-CYTOSOL. no name ENZRXN66-718, encoded by PENSP3T00000002738.

glycine biosynthesis III
- glyoxylate + L-alanine <=> pyruvate + glycine in the CCO-CYTOSOL. no name ENZRXN66-719, encoded by PENSP3T00000002738.

N-acetylglucosamine degradation II
- ATP + N-acetyl-D-glucosamine => H+ + N-acetyl-D-glucosamine 6-phosphate + ADP in the CCO-CYTOSOL. no name ENZRXN-23282, encoded by PENSP3T00000008929.

terrequinone A biosynthesis
- 2 (indol-3-yl)pyruvate + 2 ATP => 2 AMP + didemethylasterriquinone D + 2 diphosphate in the CCO-CYTOSOL. no name ENZRXN-22908, encoded by PENSP3T00000001676.

pyrimidine nucleobases salvage II
- H+ + cytosine + H2O => uracil + ammonium in the CCO-CYTOSOL. no name ENZRXN-11345, encoded by PENSP3T00000003142.

formaldehyde assimilation III (dihydroxyacetone cycle)
- D-xylulose 5-phosphate + formaldehyde => dihydroxyacetone + D-glyceraldehyde 3-phosphate in the CCO-CYTOSOL. no name ENZRXN-14007, encoded by PENSP3T00000002708 or PENSP3T00000010806.

Pentose phosphate pathway
- oxygen + beta-D-glucopyranose => D-glucono-1,5-lactone + hydrogen peroxide in the CCO-CYTOSOL. no name ENZRXN-20729, encoded by PENSP3T00000002797 or PENSP3T00000002811.

Ascorbate and aldarate metabolism
- D-glucurono-6,3-lactone + 2 H2O + NAD+ <=> NADH + D-glucarate + 3 H+ in the CCO-CYTOSOL. no name RXN-14225, encoded by PENSP3T00000001982 or PENSP3T00000002024.

Butanoate metabolism
- acetoacetate + CoA + ATP => diphosphate + acetoacetyl-CoA + AMP in the CCO-CYTOSOL. no name ACETOACETATE--COA-LIGASE-RXN, encoded by PENSP3T00000002260 or PENSP3T00000007589.

4-hydroxyacetophenone degradation
- 4-hydroxyacetophenone + oxygen + NADPH => 4-hydroxyphenylacetate + H2O + NADP+ in the CCO-CYTOSOL. no name ENZRXN-20080, encoded by PENSP3T00000005800.

L-arginine biosynthesis II (acetyl cycle)
- N-acetyl-L-ornithine + L-glutamate => N-acetyl-L-glutamate + L-ornithine in the CCO-CYTOSOL. no name ENZRXN-1202, encoded by PENSP3T00000003241.

peramine biosynthesis
- S-adenosyl-L-methionine + 2 ATP + (S)-1-pyrroline-5-carboxylate + L-arginine => H2O + 2 diphosphate + S-adenosyl-L-homocysteine + 2 H+ + 2 AMP + peramine in the CCO-CYTOSOL. no name ENZRXN-23334, encoded by PENSP3T00000010349.

capsaicin biosynthesis
- an aminated amino group donor + vanillin <=> a deaminated amino group donor + vanillylamine in the CCO-CYTOSOL. no name ENZRXN-14407, encoded by PENSP3T00000002016 or PENSP3T00000011051.

methanol oxidation to formaldehyde II
- methanol + NAD+ => formaldehyde + H+ + NADH in the CCO-CYTOSOL. no name ENZRXN-23441, encoded by PENSP3T00000010573 or PENSP3T00000011662.

L-homoserine biosynthesis
- H+ + NAD(P)H + L-aspartate-semialdehyde => NAD(P)+ + L-homoserine in the CCO-CYTOSOL. no name HOMOSERDEHYDROGI-ENZRXN, encoded by PENSP3T00000010552.

formate to nitrite electron transfer
- an oxidized c-type cytochrome [CCO-OUT] + a menaquinol [CCO-CYTOSOL] => a reduced c-type cytochrome [CCO-OUT] + 2 H+ [CCO-IN] + a menaquinone [CCO-CYTOSOL]. menaquinol-cytochrome c reductase, encoded by PENSP3T00000007911.

pyrimidine ribonucleosides salvage I
- uridine + ATP => UMP + ADP + H+ in the CCO-CYTOSOL. no name ENZRXN66-488, encoded by PENSP3T00000006050.

oxalate biosynthesis
- oxaloacetate + H2O => acetate + H+ + oxalate in the CCO-CYTOSOL. no name ENZRXN-18664, encoded by PENSP3T00000004074.

beta-Alanine metabolism
- H2O + 3-aminopropanal + NAD+ <=> NADH + 2 H+ + beta-alanine in the CCO-CYTOSOL. no name ENZRXN-19082, encoded by PENSP3T00000002660 or PENSP3T00000003596 or PENSP3T00000003832 or PENSP3T00000004362 or PENSP3T00000005218 or PENSP3T00000006216 or PENSP3T00000008556 or PENSP3T00000010071 or PENSP3T00000010566 or PENSP3T00000011904.

L-ascorbate biosynthesis II (L-gulose pathway)
- 2 an oxidized c-type cytochrome + L-gulono-1,4-lactone => L-ascorbate + 3 H+ + 2 a reduced c-type cytochrome in the CCO-CYTOSOL. no name ENZRXN-24287, encoded by PENSP3T00000004402.

phospholipid remodeling (phosphatidylcholine, yeast)
- 1-16:0-2-lysophosphatidylcholine + palmitoyl-CoA <=> CoA + 1,2-dipalmitoyl-phosphatidylcholine in the CCO-CYTOSOL. no name ENZRXN-22403, encoded by PENSP3T00000002788.

methyl tert-butyl ether degradation
- H2O + tert-butyl formate => H+ + formate + tert-butanol in the CCO-CYTOSOL. no name ENZRXN-24749, encoded by PENSP3T00000001906 or PENSP3T00000008036 or PENSP3T00000008484 or PENSP3T00000009601.

ribose phosphorylation
- alpha-D-ribofuranose + ATP => alpha-D-ribose 5-phosphate + H+ + ADP in the CCO-CYTOSOL. no name RIBOKIN-ENZRXN, encoded by PENSP3T00000004105 or PENSP3T00000004256.

acetoin degradation
- CoA + acetoin + NAD+ => NADH + acetaldehyde + acetyl-CoA + H+ in the CCO-CYTOSOL. no name ENZRXN-15350, encoded by PENSP3T00000006237 or PENSP3T00000009752.

pyrimidine deoxyribonucleotides biosynthesis from CTP
- H+ + H2O + dCMP => ammonium + dUMP in the CCO-CYTOSOL. no name ENZRXN3O-1203, no gene assigned.

L-arabinose degradation I
- ATP + L-ribulose => ADP + L-ribulose 5-phosphate + H+ in the CCO-CYTOSOL. no name RIBULOKIN-ENZRXN, encoded by PENSP3T00000000108 or PENSP3T00000010855.
- L-ribulose 5-phosphate => D-xylulose 5-phosphate in the CCO-CYTOSOL. no name ENZRXN0-722, encoded by PENSP3T00000002997.

indole-3-acetate biosynthesis V (bacteria and fungi)
- indole-3-acetonitrile + 2 H2O => ammonium + indole-3-acetate in the CCO-CYTOSOL. no name ENZRXN-11909, encoded by PENSP3T00000010242.

prenylated FMNH2 biosynthesis
- FMNH2 + dimethylallyl phosphate => prenylated FMNH2 + phosphate in the CCO-CYTOSOL. no name ENZRXN-24084, encoded by PENSP3T00000009853.

creatinine degradation II
- ATP + N-methylhydantoin + 2 H2O => N-carbamoylsarcosine + 2 H+ + ADP + phosphate in the CCO-CYTOSOL. no name ENZRXN-11342, encoded by PENSP3T00000001986.

ophiobolin F biosynthesis
- geranylgeranyl diphosphate + isopentenyl diphosphate => geranylfarnesyl diphosphate + diphosphate in the CCO-CYTOSOL. no name ENZRXN-17874, encoded by PENSP3T00000001370 or PENSP3T00000008112.
- H2O + geranylfarnesyl diphosphate => diphosphate + ophiobolin F in the CCO-CYTOSOL. no name ENZRXN-24207, encoded by PENSP3T00000000185.

sulfate activation for sulfonation
- ATP + adenosine 5'-phosphosulfate => ADP + H+ + 3'-phosphoadenylyl-sulfate in the CCO-CYTOSOL. no name ENZRXN-12665, encoded by PENSP3T00000011480.

sorgoleone biosynthesis
- 2 H+ + 2 a ferrocytochrome b5 + oxygen + palmitoleoyl-CoA => (9Z,12Z)-hexadeca-9,12-dienoyl-CoA + 2 a ferricytochrome b5 + 2 H2O in the CCO-CYTOSOL. no name ENZRXN-15165, encoded by PENSP3T00000006973.

harzianum A and trichodermin biosynthesis
- NADPH + oxygen + H+ + 12,13-epoxytrichothec-9-ene => trichodermol + NADP+ + H2O in the CCO-CYTOSOL. no name ENZRXN-24251, encoded by PENSP3T00000003501.

FR-900098 and FR-33289 antibiotics biosynthesis
- oxygen + FR-900098 + 2-oxoglutarate => succinate + CO2 + FR-33289 in the CCO-CYTOSOL. no name ENZRXN-22378, encoded by PENSP3T00000005645 or PENSP3T00000007022 or PENSP3T00000007299.

superpathway of L-arginine and L-ornithine degradation
- L-ornithine + H+ => CO2 + putrescine in the CCO-CYTOSOL. no name ENZRXN3O-1335, encoded by PENSP3T00000002907.

oleate biosynthesis II (animals and fungi)
- stearoyl-CoA + 2 H+ + oxygen + 2 a ferrocytochrome b5 => oleoyl-CoA + 2 H2O + 2 a ferricytochrome b5 in the CCO-CYTOSOL. no name ENZRXN-15266, encoded by PENSP3T00000007563 or PENSP3T00000008706.

aromatic biogenic amine degradation (bacteria)
- dopamine + oxygen + H2O => 3,4-dihydroxyphenylacetaldehyde + ammonium + hydrogen peroxide in the CCO-CYTOSOL. no name ENZRXN-22436, encoded by PENSP3T00000002570.
- H2O + 3,4-dihydroxyphenylacetaldehyde + NAD+ => NADH + 3,4-dihydroxyphenylacetate + 2 H+ in the CCO-CYTOSOL. no name ENZRXN66-5929, encoded by PENSP3T00000009806.

pyrimidine deoxyribonucleotide phosphorylation
- ATP + dCMP => ADP + dCDP in the CCO-CYTOSOL. no name ENZRXN-21269, encoded by PENSP3T00000011141.

L-cysteine degradation III
- 2-oxoglutarate + L-cysteine => 3-mercaptopyruvate + L-glutamate in the CCO-CYTOSOL. no name ENZRXN-13116, encoded by PENSP3T00000004455.
- 3-mercaptopyruvate + hydrogen cyanide => thiocyanate + pyruvate + H+ in the CCO-CYTOSOL. no name ENZRXN66-2543, encoded by PENSP3T00000005081.

phytol degradation
- phytol + NAD+ => phytenal + NADH + H+ in the CCO-CYTOSOL. phytol dehydrogenase, encoded by PENSP3T00000000563 or PENSP3T00000010573 or PENSP3T00000011662.
- NAD+ + phytenal + H2O => 2 H+ + NADH + phytenate in the CCO-CYTOSOL. no name ENZRXN66-19597, encoded by PENSP3T00000001982 or PENSP3T00000002024.

spermine biosynthesis
- H+ + S-adenosyl-L-methionine => CO2 + S-adenosyl 3-(methylthio)propylamine in the CCO-CYTOSOL. no name ENZRXN-11862, encoded by PENSP3T00000011998.

diploterol and cycloartenol biosynthesis
- squalene => hop-22(29)-ene in the CCO-CYTOSOL. no name ENZRXN-20623, encoded by PENSP3T00000001290.
- H2O + squalene => hopan-22-ol in the CCO-CYTOSOL. no name ENZRXN-15723, encoded by PENSP3T00000001290.

incomplete reductive TCA cycle
- pyruvate + hydrogencarbonate + ATP => H+ + ADP + phosphate + oxaloacetate in the CCO-CYTOSOL. no name ENZRXN-14527, encoded by PENSP3T00000002806.

Methane metabolism
- S-(hydroxymethyl)glutathione + NAD+ <=> H+ + S-formylglutathione + NADH in the CCO-CYTOSOL. no name RXN0-276, encoded by PENSP3T00000000661.

superpathway of L-asparagine biosynthesis
- ATP + L-glutamine + H2O + L-aspartate => L-glutamate + L-asparagine + diphosphate + H+ + AMP in the CCO-CYTOSOL. no name ENZRXN-13921, encoded by PENSP3T00000010012.

glyoxylate assimilation
- 3-methylfumaryl-CoA + H2O => (3S)-citramalyl-CoA in the CCO-CYTOSOL. no name ENZRXN-20220, encoded by PENSP3T00000001938 or PENSP3T00000005270.

Valine, leucine and isoleucine biosynthesis
- (S)-2-aceto-2-hydroxybutanoate <=> (R)-3-hydroxy-3-methyl-2-oxopentanoate in the CCO-CYTOSOL. no name ENZRXN-17276, encoded by PENSP3T00000007129 or PENSP3T00000011258.

D-sorbitol degradation I
- NAD+ + D-sorbitol => keto-D-fructose + H+ + NADH in the CCO-CYTOSOL. D-sorbitol 2-dehydrogenase, encoded by PENSP3T00000011181.

apicidin biosynthesis
- NADPH + oxygen + L-2-aminodecanoate + H+ => H2O + NADP+ + L-2-amino-8-hydroxydecanoate in the CCO-CYTOSOL. 2-aminodecanoate 8-hydroxylase, encoded by PENSP3T00000002773.
- ATP + L-pipecolate + a holo-[acyl-carrier protein] => a D-pipecolyl-[acp] + diphosphate + AMP in the CCO-CYTOSOL. no name ENZRXN-23871, encoded by PENSP3T00000004278 or PENSP3T00000004361.

trans-4-hydroxy-L-proline degradation II
- trans-4-hydroxy-L-proline <=> cis-4-hydroxy-D-proline in the CCO-CYTOSOL. no name ENZRXN-18106, encoded by PENSP3T00000000546 or PENSP3T00000002309.

oleandomycin activation/inactivation
- H2O [CCO-CYTOSOL] + glucosyl-oleandomycin [CCO-CYTOSOL] + ATP [CCO-CYTOSOL] => ADP [CCO-CYTOSOL] + phosphate [CCO-CYTOSOL] + H+ [CCO-CYTOSOL] + glucosyl-oleandomycin [CCO-EXTRACELLULAR]. no name ENZRXN-19923, encoded by PENSP3T00000003011.
- a xenobiotic [CCO-CYTOSOL] + H2O [CCO-CYTOSOL] + ATP [CCO-CYTOSOL] <=> a xenobiotic [CCO-EXTRACELLULAR] + phosphate [CCO-CYTOSOL] + ADP [CCO-CYTOSOL]. no name _3.6.3.44-RXN, encoded by PENSP3T00000000127 or PENSP3T00000007230.

D-galacturonate degradation III
- aldehydo-L-galactonate => H2O + 2-dehydro-3-deoxy-L-galactonate in the CCO-CYTOSOL. no name ENZRXN-17741, encoded by PENSP3T00000010124.
- 2-dehydro-3-deoxy-L-galactonate => L-glyceraldehyde + pyruvate in the CCO-CYTOSOL. no name ENZRXN-17742, encoded by PENSP3T00000002964.

fatty acid beta-oxidation V (unsaturated, odd number, di-isomerase-dependent)
- a trans2,cis-5-dienoyl-CoA => a trans3,cis-5-dienoyl-CoA in the CCO-CYTOSOL. no name ENZRXN66-19018, encoded by PENSP3T00000011132.

beta-alanine biosynthesis IV
- spermine + H2O + oxygen => spermidine + 3-aminopropanal + hydrogen peroxide in the CCO-CYTOSOL. no name ENZRXN-15805, encoded by PENSP3T00000005443.

L-methionine degradation I (to L-homocysteine)
- H2O + S-adenosyl-L-homocysteine => L-homocysteine + adenosine in the CCO-CYTOSOL. no name ENZRXN-12143, encoded by PENSP3T00000011565.

3-hydroxy-L-homotyrosine biosynthesis
- 4-(4-hydroxyphenyl)-2-oxobutanoate + an amino acid => a 2-oxo acid + L-homotyrosine in the CCO-CYTOSOL. no name ENZRXN-23727, encoded by PENSP3T00000005926 or PENSP3T00000009022.
- 2-(4-hydroxybenzyl)-malate => 3-(4-hydroxybenzyl)-malate in the CCO-CYTOSOL. no name ENZRXN-23725, encoded by PENSP3T00000000227.

sulfite oxidation II
- adenosine 5'-phosphosulfate + phosphate => sulfate + H+ + ADP in the CCO-CYTOSOL. no name ENZRXN-13110, encoded by PENSP3T00000002628.

chitin degradation I (archaea)
- H2O + N-acetyl-D-glucosamine <=> acetate + D-glucosamine in the CCO-CYTOSOL. no name ENZRXN-19441, encoded by PENSP3T00000002232.

superpathway of salicylate degradation
- NADH + 2 H+ + salicylate + oxygen => catechol + CO2 + H2O + NAD+ in the CCO-CYTOSOL. no name ENZRXN-15584, encoded by PENSP3T00000005046.

beta-alanine biosynthesis I
- H2O + propane-1,3-diamine + oxygen => ammonium + hydrogen peroxide + 3-aminopropanal in the CCO-CYTOSOL. no name ENZRXN-9642, encoded by PENSP3T00000002846 or PENSP3T00000004434 or PENSP3T00000005396 or PENSP3T00000006742.
- H2O + NAD+ + 3-aminopropanal => 2 H+ + beta-alanine + NADH in the CCO-CYTOSOL. no name ENZRXN-14585, encoded by PENSP3T00000002660 or PENSP3T00000003596 or PENSP3T00000003832 or PENSP3T00000004362 or PENSP3T00000005218 or PENSP3T00000006216 or PENSP3T00000008556 or PENSP3T00000010071 or PENSP3T00000010566 or PENSP3T00000011904.

ketogluconate metabolism
- 2,5-didehydro-D-gluconate + H+ + NADPH => NADP+ + 2-keto-L-gulonate in the CCO-CYTOSOL. no name ENZRXN-21177, encoded by PENSP3T00000003886.

Tryptophan metabolism
- indole-3-ethanol + NADP+ <=> indole acetaldehyde + H+ + NADPH in the CCO-CYTOSOL. no name _1.1.1.191-RXN, encoded by PENSP3T00000006724.

S-methyl-5'-thioadenosine degradation II
- S-methyl-5'-thioadenosine + phosphate => adenine + S-methyl-5-thio-alpha-D-ribose 1-phosphate in the CCO-CYTOSOL. no name ENZRXN-1482, encoded by PENSP3T00000002701 or PENSP3T00000003755.

nitrate reduction IX (dissimilatory)
- sn-glycerol 3-phosphate [CCO-CYTOSOL] + a menaquinone [CCO-PM-BAC-NEG] => a menaquinol [CCO-PM-BAC-NEG] + glycerone phosphate [CCO-CYTOSOL]. no name ENZRXN0-7868, encoded by PENSP3T00000010079.

2-oxobutanoate degradation I
- 2-oxobutanoate + CoA + NAD+ => NADH + CO2 + propanoyl-CoA in the CCO-CYTOSOL. no name ENZRXN-12526, encoded by (PENSP3T00000009752) and (PENSP3T00000007418) and (PENSP3T00000000129) and (PENSP3T00000002118).

putrescine degradation III
- N-acetylputrescine + H2O + oxygen => ammonium + hydrogen peroxide + 4-acetamidobutanal in the CCO-CYTOSOL. no name ENZRXN-36, encoded by PENSP3T00000002570.

rutin degradation
- quercetin + oxygen => 2-protocatechuoylphloroglucinolcarboxylate + carbon monoxide in the CCO-CYTOSOL. no name ENZRXN-7864, encoded by PENSP3T00000009350.

5'-deoxyadenosine degradation I
- phosphate + 5'-deoxyadenosine <=> adenine + 5-deoxy-alpha-ribose 1-phosphate in the CCO-CYTOSOL. no name RXN-14304, encoded by PENSP3T00000003755.

choline-O-sulfate degradation
- H2O + choline sulfate => H+ + sulfate + choline in the CCO-CYTOSOL. no name ENZRXN-521, encoded by PENSP3T00000011518.

alpha-cyclopiazonate biosynthesis
- dimethylallyl diphosphate + cyclo-acetoacetyl-L-tryptophan => beta-cyclopiazonate + diphosphate in the CCO-CYTOSOL. cAATRP prenyltransferase, encoded by PENSP3T00000005297.

acetoacetate degradation (to acetyl CoA)
- 2 acetyl-CoA <=> acetoacetyl-CoA + CoA in the CCO-CYTOSOL. no name ENZRXN-22164, encoded by PENSP3T00000006120 or PENSP3T00000009974.

4-nitrophenol degradation II
- NADH + 2 H+ + 2-hydroxy-1,4-benzoquinone => NAD+ + hydroxyquinol in the CCO-CYTOSOL. no name ENZRXN-18466, encoded by PENSP3T00000010122.

L-threonine degradation V
- L-threonine => 2-oxobutanoate + ammonium in the CCO-CYTOSOL. no name ENZRXN66-19833, encoded by PENSP3T00000011389 or PENSP3T00000008783.

lovastatin biosynthesis
- monacolin J acid + (S)-2-methylbutanoyl-[2-methylbutanoate polyketide synthase] => lovastatin acid + a holo-2-methylbutanoate polyketide synthase in the CCO-CYTOSOL. no name ENZRXN-22979, encoded by PENSP3T00000004378.
- S-adenosyl-L-methionine + a holo-2-methylbutanoate polyketide synthase + 2 malonyl-CoA + 2 NADPH + 3 H+ => 2 CoA + (S)-2-methylbutanoyl-[2-methylbutanoate polyketide synthase] + 2 CO2 + S-adenosyl-L-homocysteine + 2 NADP+ + H2O in the CCO-CYTOSOL. no name ENZRXN-22984, encoded by PENSP3T00000000472 or PENSP3T00000005963 or PENSP3T00000010428.

dimethyl sulfide degradation II (oxidation)
- oxygen + methanesulfonate + FMNH2 => formaldehyde + 2 H+ + FMN + H2O + sulfite in the CCO-CYTOSOL. no name ENZRXN-15462, encoded by PENSP3T00000009397.

spermine and spermidine degradation II
- spermidine + H2O + oxygen => propane-1,3-diamine + hydrogen peroxide + 4-aminobutanal in the CCO-CYTOSOL. no name ENZRXN-9652, encoded by PENSP3T00000008234.

superpathway of cholesterol degradation I (cholesterol oxidase)
- H2O + 3-oxocholest-4,24-dien-26-oyl-CoA => 24-hydroxy-3-oxocholest-4-en-26-oyl-CoA in the CCO-CYTOSOL. cholest-4,24-dien-3,27-dione-26-CoA hydratase, encoded by PENSP3T00000005392 or PENSP3T00000005533.

mithramycin biosynthesis
- mithramycin DK + H+ + NADPH => NADP+ + mithramycin in the CCO-CYTOSOL. no name ENZRXN-20403, encoded by PENSP3T00000009511.

violdelphin biosynthesis
- delphinidin 3-O-rutinoside-7-O-(6-O-(4-O-(glucosyl)-oxybenzoyl)-glucoside) + 1-O-4-hydroxybenzoyl-beta-D-glucose => violdelphin + D-glucopyranose in the CCO-CYTOSOL. delphinidin 3-O-rutinoside-7-O-(6-O-(4-O-(glucosyl)-oxybenzoyl)-glucoside acyltransferase, encoded by PENSP3T00000012118.
- 1-O-4-hydroxybenzoyl-beta-D-glucose + delphinidin 3-O-rutinoside-7-O-glucoside => D-glucopyranose + delphinidin 3-O-rutinoside-7-O-(6-O-(p-hydroxybenzoyl)-glucoside) in the CCO-CYTOSOL. delphinidin3-rutinoside 7-glucoside acyltransferase, encoded by PENSP3T00000012118.

bassianin and desmethylbassianin biosynthesis
- L-tyrosine + ATP + 10-methyl-3-oxo-4,6,8-dodecatrienoyl-[acp] => 2 H+ + AMP + predesmethylbassianin A + diphosphate + a holo-[acyl-carrier protein] in the CCO-CYTOSOL. no name ENZRXN-23164, encoded by PENSP3T00000000843.
- 8 H+ + acetyl-CoA + 5 NADPH + 5 malonyl-CoA + 2 S-adenosyl-L-methionine + a holo-[acyl-carrier protein] => 6 CoA + 8,10-dimethyl-3-oxo-4,6,8-dodecatrienoyl-[acp] + 2 S-adenosyl-L-homocysteine + 5 CO2 + 5 NADP+ + 4 H2O in the CCO-CYTOSOL. no name ENZRXN-23166, encoded by PENSP3T00000006634 or PENSP3T00000006857 or PENSP3T00000007651.

sphingolipid biosynthesis (mammals)
- 2 a ferrocytochrome b5 + oxygen + a dihydroceramide + 2 H+ => 2 H2O + a (4E)-sphing-4-enine ceramide + 2 a ferricytochrome b5 in the CCO-CYTOSOL. no name ENZRXN66-19855, encoded by PENSP3T00000007482.

pyridoxal 5'-phosphate biosynthesis II
- keto-D-ribose 5-phosphate + L-glutamine + D-glyceraldehyde 3-phosphate => 3 H2O + L-glutamate + H+ + phosphate + pyridoxal 5'-phosphate in the CCO-CYTOSOL. glutamine amidotransferase subunit PdxT, encoded by (PENSP3T00000010337) and (PENSP3T00000007821).

vitamin B6 degradation
- oxygen + pyridoxine => pyridoxal + hydrogen peroxide in the CCO-CYTOSOL. no name ENZRXN-13992, encoded by PENSP3T00000011831.

ethylene biosynthesis IV (engineered)
- 2-oxoglutarate + oxygen + L-arginine => H2O + CO2 + guanidinium + H+ + succinate + (S)-1-pyrroline-5-carboxylate in the CCO-CYTOSOL. no name RXN-13396, encoded by PENSP3T00000006852.

toxoflavin biosynthesis
- NADPH + 5-amino-6-(5-phospho-D-ribosylamino)uracil + H+ => NADP+ + 5-amino-6-(5-phospho-D-ribitylamino)uracil in the CCO-CYTOSOL. no name ENZRXN-21197, encoded by PENSP3T00000010824.

pyruvate fermentation to ethanol II
- pyruvate + H+ => acetaldehyde + CO2 in the CCO-CYTOSOL. no name ENZRXN-9361, encoded by PENSP3T00000009664.

aflatoxins B1 and G1 biosynthesis
- 8-O-methylsterigmatocystin + 2 oxygen + 2 NADPH + 2 H+ => methanol + 2 NADP+ + aflatoxin B1 + H2O + CO2 in the CCO-CYTOSOL. no name ENZRXN-15085, encoded by PENSP3T00000002896.

1,3-dimethylbenzene degradation to 3-methylbenzoate
- NAD+ + 3-methylbenzyl alcohol => NADH + 3-methylbenzaldehyde + H+ in the CCO-CYTOSOL. no name ENZRXN-13561, encoded by PENSP3T00000012053.

bombykol biosynthesis
- (10E,12Z)-10,12-hexadecadienoate + 2 NADPH + 3 H+ <=> bombykol + 2 NADP+ + H2O in the CCO-CYTOSOL. (10E,12Z)-10,12-hexadecadienoate reductase, encoded by PENSP3T00000003567.

cellulose degradation II (fungi)
- beta-D-cellobiose + H2O => 2 D-glucopyranose in the CCO-CYTOSOL. no name ENZRXN-19043, encoded by PENSP3T00000000993.

vitamin E biosynthesis (tocopherols)
- oxygen + 4-hydroxyphenylpyruvate => homogentisate + CO2 in the CCO-CYTOSOL. no name ENZRXN-12555, encoded by PENSP3T00000008381 or PENSP3T00000001612 or PENSP3T00000009555.

aerobactin biosynthesis
- acetyl-CoA + N6-Hydroxy-L-lysine => N6-acetyl-N6-hydroxy-L-lysine + CoA in the CCO-CYTOSOL. no name ENZRXN-11913, encoded by PENSP3T00000002206.

2-nitrophenol degradation
- 2-nitrophenol + 2 NADPH + oxygen + 2 H+ => catechol + 2 NADP+ + H2O + nitrite in the CCO-CYTOSOL. no name ENZRXN-14179, encoded by PENSP3T00000001837 or PENSP3T00000004265 or PENSP3T00000005528.

3-chlorocatechol degradation I (ortho)
- trans-dienelactone + H2O => H+ + 2-maleylacetate in the CCO-CYTOSOL. no name ENZRXN-15690, encoded by PENSP3T00000002710.

Exchange reactions
- biomass extracellular [CCO-EXTRACELLULAR] => biomass boundary [CCO-BOUNDARY]. degradation of biomass, no gene assigned.